Organism: Neisseria animalis. Proteins placed by automatic annotation (unreviewed entries).

Sub-pathway: L-homoserine from L-aspartate
Step 1 of 3: aspartate kinase (EC 2.7.2.4). Genes: D0T90_07785 (A0A5P3MS85)
  L-aspartate + ATP = 4-phospho-L-aspartate + ADP [RHEA:23776]
Step 2 of 3: aspartate-semialdehyde dehydrogenase (EC 1.2.1.11). Genes: asd (D0T90_04090, A0A5P3MQB7)
  L-aspartate 4-semialdehyde + phosphate + NADP(+) = 4-phospho-L-aspartate + NADPH + H(+) [RHEA:24284]

Sub-pathway: L-methionine from L-homocysteine (MetE route)
Step 1 of 1: 5-methyltetrahydropteroyltriglutamate--homocysteine S-methyltransferase (EC 2.1.1.14). Genes: metE (D0T90_01490, A0A5P3MQJ0)
  5-methyltetrahydropteroyltri-L-glutamate + L-homocysteine = tetrahydropteroyltri-L-glutamate + L-methionine [RHEA:21196]

Sub-pathway: O-succinyl-L-homoserine from L-homoserine
Step 1 of 1: homoserine O-succinyltransferase (EC 2.3.1.46). Genes: metXS (D0T90_09880, A0A5P3MSZ5)
  L-homoserine + succinyl-CoA = O-succinyl-L-homoserine + CoA [RHEA:22008]

Not placed at a step:
Other members. Genes: D0T90_10110 (A0A5P3MUN2)

Pathway: L-methionine biosynthesis via de novo pathway (amino-acid biosynthesis) in Neisseria animalis.
